Transport, extracellular in Williamsia herbipolensis ARP1
Subsystem of EMBL GEMs Williamsia herbipolensis ARP1, a genome-scale metabolic model of Williamsia herbipolensis ARP1. It holds 29 reactions and 21 genes.
The model file names no subsystems; reactions are grouped by the subsystem or pathway that their identifiers have in BiGG, VMH, KEGG or MetaCyc, so a group may be only a fragment of its pathway.

reaction | equation | compartment | EC | gene rule | PMID
4 aminobutyrate reversible transport in via proton symport | 4-Aminobutanoate [extracellular space] + H+ [extracellular space] <=> 4-Aminobutanoate [cytosol] + H+ [cytosol] | several | - | WP_045822921.1 or WP_082080453.1 | -
Acetaldehyde reversible transport | Acetaldehyde [extracellular space] <=> Acetaldehyde [cytosol] | several | - | none (spontaneous) | -
N-acetylneuraminate proton symport | N-Acetylneuraminate [extracellular space] + H+ [extracellular space] => N-Acetylneuraminate [cytosol] + H+ [cytosol] | several | - | WP_045824450.1 | -
L arganine reversible transport via proton symport | L-Arginine [extracellular space] + H+ [extracellular space] => L-Arginine [cytosol] + H+ [cytosol] | several | - | WP_082080498.1 | -
ARGtiDF | L-Arginine [extracellular space] <=> L-Arginine [cytosol] | several | - | WP_045823821.1 | -
Butyrate transport via proton symport, reversible | Butyrate (n-C4:0) [extracellular space] + H+ [extracellular space] <=> Butyrate (n-C4:0) [cytosol] + H+ [cytosol] | several | - | - | -
Lysine/Cadaverine antiporter | 1,5-Diaminopentane [cytosol] + H+ [extracellular space] + L-Lysine [extracellular space] => H+ [cytosol] + L-Lysine [cytosol] + 1,5-Diaminopentane [extracellular space] | several | - | - | -
LYStiDF | L-Lysine [extracellular space] <=> L-Lysine [cytosol] | several | - | WP_045823821.1 | -
CO2 transporter via diffusion | CO2 [extracellular space] <=> CO2 [cytosol] | several | - | none (spontaneous) | -
D-glucose transport in via proton symport | D-Glucose [extracellular space] + H+ [extracellular space] => D-Glucose [cytosol] + H+ [cytosol] | several | - | WP_082080481.1 | -
Glycerol transport via channel | Glycerol [cytosol] <=> Glycerol [extracellular space] | several | - | WP_045824073.1 | -
Guanine reversible transport via proton symport | Guanine [extracellular space] + H+ [extracellular space] => Guanine [cytosol] + H+ [cytosol] | several | - | WP_082080399.1 | -
H2O transport via diffusion | H2O [extracellular space] <=> H2O [cytosol] | several | - | WP_045824644.1 (can also be spontaneous) | -
H2St | Hydrogen sulfide [extracellular space] <=> Hydrogen sulfide [cytosol] | several | - | none (spontaneous) | -
Hypoxanthine reversible transport via proton symport | H+ [extracellular space] + Hypoxanthine [extracellular space] => H+ [cytosol] + Hypoxanthine [cytosol] | several | - | WP_082080399.1 | -
Potassium reversible transport  via proton symport | H+ [extracellular space] + Potassium [extracellular space] => H+ [cytosol] + Potassium [cytosol] | several | - | WP_045821400.1 or WP_045823565.1 | -
Lactose transport via proton symport | H+ [extracellular space] + Lactose [extracellular space] <=> H+ [cytosol] + Lactose [cytosol] | several | - | - | -
L lactate reversible transport via proton symport | H+ [extracellular space] + L-Lactate [extracellular space] <=> H+ [cytosol] + L-Lactate [cytosol] | several | - | WP_045821215.1 | -
Methanol diffusion | Methanol [extracellular space] <=> Methanol [cytosol] | several | - | - | -
Sodium proton antiporter  HNA is 11 | Sodium [cytosol] + H+ [extracellular space] => H+ [cytosol] + Sodium [extracellular space] | several | - | WP_045821675.1 or WP_045821676.1 or WP_045821677.1 or WP_045821813.1 or WP_045824430.1 | -
Ammonia reversible transport | Ammonium [extracellular space] <=> Ammonium [cytosol] | several | - | WP_045822415.1 (can also be spontaneous) | -
NO transport (diffusion) | Nitric oxide [extracellular space] <=> Nitric oxide [cytosol] | several | - | - | -
O2 transport  diffusion | O2 [extracellular space] <=> O2 [cytosol] | several | - | none (spontaneous) | -
Ornithine transport via diffusion | Ornithine [extracellular space] <=> Ornithine [cytosol] | several | - | WP_045823821.1 | -
Pantothenate reversible transport via proton symport | H+ [extracellular space] + (R)-Pantothenate [extracellular space] <=> H+ [cytosol] + (R)-Pantothenate [cytosol] | several | - | WP_045823984.1 | -
L proline reversible transport via proton symport | H+ [extracellular space] + L-Proline [extracellular space] <=> H+ [cytosol] + L-Proline [cytosol] | several | - | WP_045824450.1 | -
Pyruvate transport in via proton symport | H+ [extracellular space] + Pyruvate [extracellular space] <=> H+ [cytosol] + Pyruvate [cytosol] | several | - | WP_045821215.1 | -
Spermidine transport out via proton antiport | Spermidine [cytosol] + H+ [extracellular space] => H+ [cytosol] + Spermidine [extracellular space] | several | - | WP_045821959.1 | -
Succinate transport via proton symport | H+ [extracellular space] + Succinate [extracellular space] <=> H+ [cytosol] + Succinate [cytosol] | several | - | WP_045821339.1 | -